Regulon: Achn076861 targets
Species: Actinidia chinensis
Database: PlantRegMap
Method: promoter scan with the factor's binding motif, no further support

Genes with the motif in their promoter (349):
Achn000551, Achn001571, Achn001851, Achn002551, Achn005151, Achn009321, Achn010111, Achn011581, Achn013201, Achn013231, Achn014751, Achn017791, Achn018311, Achn018841, Achn019941, Achn022291, Achn026101, Achn027811, Achn028481, Achn028851, Achn029471, Achn029621, Achn029761, Achn030851, Achn031171,
Achn032881, Achn033281, Achn033691, Achn034341, Achn035091, Achn035341, Achn035451, Achn035781, Achn035851, Achn036871, Achn037921, Achn038421, Achn038541, Achn039681, Achn041771, Achn042031, Achn043151, Achn043461, Achn043731, Achn043811, Achn044101, Achn044551, Achn047221, Achn048031, Achn048071,
Achn051931, Achn052001, Achn053471, Achn054301, Achn054921, Achn055681, Achn055721, Achn055931, Achn059171, Achn060121, Achn060151, Achn060941, Achn063021, Achn063901, Achn065241, Achn066231, Achn068121, Achn068251, Achn071011, Achn073121, Achn073171, Achn073251, Achn073981, Achn074041, Achn074641,
Achn075061, Achn075751, Achn076771, Achn078771, Achn079651, Achn079841, Achn079901, Achn081431, Achn082111, Achn082441, Achn083071, Achn085851, Achn086411, Achn086471, Achn090551, Achn091021, Achn092891, Achn093461, Achn096081, Achn096211, Achn096491, Achn096581, Achn097931, Achn099431, Achn100511,
Achn102121, Achn102171, Achn102661, Achn107011, Achn107311, Achn108341, Achn108571, Achn108741, Achn108921, Achn109771, Achn109861, Achn111131, Achn112191, Achn113171, Achn114311, Achn117531, Achn117851, Achn120051, Achn120701, Achn122531, Achn122681, Achn126191, Achn126251, Achn127061, Achn130781,
Achn132371, Achn133611, Achn136921, Achn137421, Achn137671, Achn138421, Achn140371, Achn140411, Achn140671, Achn142961, Achn144821, Achn148951, Achn149181, Achn150721, Achn153821, Achn154241, Achn154891, Achn155081, Achn156521, Achn157681, Achn160221, Achn161221, Achn161341, Achn162441, Achn163291,
Achn164341, Achn164441, Achn164631, Achn166151, Achn166191, Achn166411, Achn166621, Achn167571, Achn168971, Achn169251, Achn169261, Achn170861, Achn172611, Achn174231, Achn175301, Achn175631, Achn187401, Achn187611, Achn187771, Achn189221, Achn191001, Achn192611, Achn193081, Achn193221, Achn193741,
Achn194901, Achn196541, Achn198311, Achn201721, Achn202191, Achn203471, Achn204191, Achn204911, Achn205121, Achn206791, Achn206931, Achn208631, Achn208901, Achn210801, Achn211451, Achn212161, Achn217401, Achn217801, Achn218441, Achn220161, Achn220981, Achn221131, Achn221721, Achn223011, Achn224641,
Achn227381, Achn227821, Achn228401, Achn229771, Achn230791, Achn232531, Achn234211, Achn234641, Achn234941, Achn235401, Achn235641, Achn236221, Achn236581, Achn236631, Achn237771, Achn238171, Achn239021, Achn240841, Achn241211, Achn242291, Achn242991, Achn244321, Achn248271, Achn249081, Achn249461,
Achn249471, Achn249781, Achn251601, Achn251671, Achn252831, Achn252871, Achn253061, Achn253171, Achn253621, Achn254261, Achn255871, Achn260481, Achn261251, Achn266831, Achn267311, Achn268521, Achn269351, Achn270871, Achn272621, Achn272651, Achn272781, Achn272791, Achn274161, Achn277911, Achn278711,
Achn280621, Achn281911, Achn284661, Achn287361, Achn287601, Achn288381, Achn290311, Achn290691, Achn293011, Achn294271, Achn296561, Achn298151, Achn298851, Achn299751, Achn303271, Achn304291, Achn304881, Achn305431, Achn305511, Achn306491, Achn307551, Achn310901, Achn314191, Achn315241, Achn316441,
Achn318011, Achn318831, Achn320231, Achn321501, Achn321901, Achn322211, Achn322601, Achn323531, Achn323561, Achn324051, Achn324781, Achn327031, Achn327191, Achn327561, Achn328191, Achn330111, Achn330161, Achn330431, Achn330541, Achn331111, Achn331151, Achn333641, Achn334271, Achn334581, Achn335531,
Achn336671, Achn336931, Achn338801, Achn338881, Achn339081, Achn343401, Achn344721, Achn345301, Achn345831, Achn346761, Achn350141, Achn351831, Achn353411, Achn354751, Achn355441, Achn355731, Achn355831, Achn356171, Achn356581, Achn357991, Achn359361, Achn360621, Achn361981, Achn364781, Achn364811,
Achn365311, Achn366011, Achn366701, Achn373471, Achn373591, Achn374511, Achn374691, Achn376731, Achn379391, Achn379401, Achn380261, Achn380371, Achn380991, Achn383041, Achn383351, Achn383751, Achn385851, Achn386361, Achn387391, Achn389051, Achn389361, Achn390361, Achn390711, Achn390861
